Tropane, piperidine and pyridine alkaloid biosynthesis in Uncinocarpus reesii (strain UAMH 1704)
Subsystem of Path2Models BMID000000141823, a genome-scale metabolic model of Uncinocarpus reesii (strain UAMH 1704). It holds 4 reactions and 9 genes.
The model assigns no subsystems; reactions are grouped by the KEGG pathway of their KEGG reaction, so a group may be only a fragment of its pathway. Arrows are two-way because the pipeline did not curate directions.

- 2-oxoglutarate + L-phenylalanine <=> keto-phenylpyruvate + L-glutamate in the intracellular. L-Phenylalanine:2-oxoglutarate aminotransferase (EC 2.6.1.1, 2.6.1.24, 2.6.1.42, 2.6.1.5, 2.6.1.57, 2.6.1.58, 2.6.1.60, 2.6.1.7, 2.6.1.9), encoded by UREG_01826 or UREG_07190 or UREG_02186 or UREG_05144. KEGG R00694.
- pyruvate + L-phenylalanine <=> keto-phenylpyruvate + L-alanine zwitterion in the intracellular. L-phenylalanine:pyruvate aminotransferase (EC 2.6.1.58), encoded by UREG_01826 or UREG_02186 or UREG_05144 or UREG_07190. KEGG R00692.
- H(+) + NH4(+) + 1-methylpyrrolinium + hydrogen peroxide <=> H(+) + N-methylputrescinium(2+) + dioxygen in the intracellular. primary-amine oxidase (EC 1.4.3.21, 1.4.3.6), encoded by UREG_00310 or UREG_03616 or UREG_04256 or UREG_05400 or UREG_07502. KEGG R04027.
- H(+) + H2O + dioxygen + cadaverine <=> H(+) + NH4(+) + hydrogen peroxide + 5-aminopentanal in the intracellular. primary-amine oxidase (EC 1.4.3.21), encoded by UREG_00310 or UREG_03616 or UREG_04256 or UREG_05400 or UREG_07502. KEGG R06740.

Genes: UREG_01826, UREG_07190, UREG_02186, UREG_05144, UREG_00310, UREG_03616, UREG_04256, UREG_05400, UREG_07502